EMBL GEMs Nocardioides psychrotolerans CGMCC 1 11156: Central Metabolism
Organism: Nocardioides psychrotolerans CGMCC 1 11156
5 reactions and 8 genes.
The model file names no subsystems; reactions are grouped by the subsystem or pathway that their identifiers have in BiGG, VMH, KEGG or MetaCyc, so a group may be only a fragment of its pathway.

- Flavin adenine dinucleotide oxidized + Glycerol 3-phosphate → Dihydroxyacetone phosphate + Flavin adenine dinucleotide reduced in the cytosol. Glycerol-3-phosphate dehydrogenase (FAD) (EC 1.1.99.5), encoded by WP_091113097.1.
- Myo-Inositol + Nicotinamide adenine dinucleotide → H+ + Nicotinamide adenine dinucleotide - reduced + 2-Inosose in the cytosol. Inositol 2-dehydrogenase (EC 1.1.1.18), encoded by WP_091116184.1.
- Acetoacetate + Succinyl-CoA → Acetoacetyl-CoA + Succinate in the cytosol. 3-oxoacid CoA-transferase (Succinyl-CoA: acetoacetate) (EC 2.8.3.5), encoded by WP_091110912.1 and WP_091110913.1.
- Menaquinone 8 [cytosol] + Succinate [cytosol] + 2 H+ [periplasm] → Fumarate [cytosol] + 2 H+ [cytosol] + Menaquinol 8 [cytosol]. Fumarate reductase / succinate dehydrogenase (irreversible) (periplasmic, membrane potential dissipating), encoded by WP_091109476.1 and WP_091109478.1 and WP_091109480.1.
- ATP + Phosphate + Pyruvate → AMP + H+ + Phosphoenolpyruvate + Diphosphate in the cytosol. Pyruvate,phosphate dikinase. (EC 2.7.9.1), encoded by WP_091114479.1.